L-histidine biosynthesis in Anaerobacterium chartisolvens

Class: Amino-acid biosynthesis. Proteins placed by automatic annotation (unreviewed entries).

Sub-pathway: L-histidine from 5-phospho-alpha-D-ribose 1-diphosphate
Step 1 of 9: ATP phosphoribosyltransferase (EC 2.4.2.17). Genes: hisG (DFR58_14030, A0A369AHR5)
  1-(5-phospho-beta-D-ribosyl)-ATP + diphosphate = 5-phospho-alpha-D-ribose 1-diphosphate + ATP [RHEA:18473]
Step 3 of 9: phosphoribosyl-AMP cyclohydrolase (EC 3.5.4.19); phosphoribosyl-ATP diphosphatase (EC 3.6.1.31). Genes: hisI (DFR58_14020, A0A369AHR2)
  1-(5-phospho-beta-D-ribosyl)-5'-AMP + H2O = 1-(5-phospho-beta-D-ribosyl)-5-[(5-phospho-beta-D-ribosylamino)methylideneamino]imidazole-4-carboxamide [RHEA:20049]
  1-(5-phospho-beta-D-ribosyl)-ATP + H2O = 1-(5-phospho-beta-D-ribosyl)-5'-AMP + diphosphate + H(+) [RHEA:22828]
Step 4 of 9: 1-(5-phosphoribosyl)-5-[(5-phosphoribosylamino)methylideneamino]imidazole-4-carboxamide isomerase (EC 5.3.1.16). Genes: hisA (DFR58_14024, A0A369AIG9)
  1-(5-phospho-beta-D-ribosyl)-5-[(5-phospho-beta-D-ribosylamino)methylideneamino]imidazole-4-carboxamide = 5-[(5-phospho-1-deoxy-D-ribulos-1-ylimino)methylamino]-1-(5-phospho-beta-D-ribosyl)imidazole-4-carboxamide [RHEA:15469]
Step 5 of 9: imidazole glycerol-phosphate synthase (EC 4.3.2.10). Genes: hisF (DFR58_14023, A0A369AHS7)
  5-[(5-phospho-1-deoxy-D-ribulos-1-ylimino)methylamino]-1-(5-phospho-beta-D-ribosyl)imidazole-4-carboxamide + L-glutamine = D-erythro-1-(imidazol-4-yl)glycerol 3-phosphate + 5-amino-1-(5-phospho-beta-D-ribosyl)imidazole-4-carboxamide + L-glutamate + H(+) [RHEA:24793]
Step 5 of 9: imidazole glycerol-phosphate synthase (EC 4.3.2.10); glutaminase (EC 3.5.1.2). Genes: hisH (DFR58_14025, A0A369AN90)
  5-[(5-phospho-1-deoxy-D-ribulos-1-ylimino)methylamino]-1-(5-phospho-beta-D-ribosyl)imidazole-4-carboxamide + L-glutamine = D-erythro-1-(imidazol-4-yl)glycerol 3-phosphate + 5-amino-1-(5-phospho-beta-D-ribosyl)imidazole-4-carboxamide + L-glutamate + H(+) [RHEA:24793]
  L-glutamine + H2O = L-glutamate + NH4(+) [RHEA:15889]
Step 6 of 9: imidazoleglycerol-phosphate dehydratase (EC 4.2.1.19). Genes: hisB (DFR58_14027, A0A369AKV2)
  D-erythro-1-(imidazol-4-yl)glycerol 3-phosphate = 3-(imidazol-4-yl)-2-oxopropyl phosphate + H2O [RHEA:11040]
Step 7 of 9: histidinol-phosphate transaminase (EC 2.6.1.9). Genes: hisC (DFR58_14028, A0A369AL69)
  L-histidinol phosphate + 2-oxoglutarate = 3-(imidazol-4-yl)-2-oxopropyl phosphate + L-glutamate [RHEA:23744]
Step 8 of 9: histidinol-phosphatase (EC 3.1.3.15). Genes: DFR58_10973 (A0A369B8H0), DFR58_106144 (A0A369B9H5)
  L-histidinol phosphate + H2O = L-histidinol + phosphate [RHEA:14465]
Step 9 of 9: histidinol dehydrogenase (EC 1.1.1.23). Genes: hisD (DFR58_14029, A0A369AKR1)
  L-histidinol + 2 NAD(+) + H2O = L-histidine + 2 NADH + 3 H(+) [RHEA:20641]

Not placed at a step:
Other members. Genes: hisZ (DFR58_14031, A0A369AHT9)
